MapMan bin: Nutrient uptake > metal homeostasis > iron > regulation
Species: Erigeron canadensis
Database: MapMan bin assignment (PLAZA 5.0)
Identifier: 25.4.2.1
Parent bin: Nutrient uptake > metal homeostasis > iron
Child terms with annotated genes: Nutrient uptake > metal homeostasis > iron > regulation > iron-binding sensor (HRZ/BRUTUS) (1); Nutrient uptake > metal homeostasis > iron > regulation > signal transduction factor (PRI1) (5); Nutrient uptake > metal homeostasis > iron > regulation > iron homeostasis regulator (POPEYE) (4); Nutrient uptake > metal homeostasis > iron > regulation > iron uptake regulator (FIT) (1); Nutrient uptake > metal homeostasis > iron > regulation > bHLH-Ib-class iron/copper homeostasis regulator (3); Nutrient uptake > metal homeostasis > iron > regulation > bHLH-IVa-class iron homeostasis regulator (7)

Nutrient uptake > metal homeostasis > iron > regulation > iron-binding sensor (HRZ/BRUTUS) (1):
- ECA233G4080

Nutrient uptake > metal homeostasis > iron > regulation > signal transduction factor (PRI1) (5):
- ECA236G0503
- ECA240G2654
- ECA246G5045
- ECA236G1853
- ECA233G3115

Nutrient uptake > metal homeostasis > iron > regulation > iron homeostasis regulator (POPEYE) (4):
ECA232G2587, ECA232G3869, ECA233G5410, ECA246G3018

Nutrient uptake > metal homeostasis > iron > regulation > iron uptake regulator (FIT) (1):
ECA248G3340

Nutrient uptake > metal homeostasis > iron > regulation > bHLH-Ib-class iron/copper homeostasis regulator (3):
- ECA248G0855
- ECA248G2849
- ECA248G3607

Nutrient uptake > metal homeostasis > iron > regulation > bHLH-IVa-class iron homeostasis regulator (7):
ECA232G2009, ECA232G4686, ECA236G4118, ECA238G2039, ECA238G2598, ECA240G2109, ECA246G4311
